# Amino sugar and nucleotide sugar metabolism - Dehalobacter restrictus
KEGG pathway drs00520
Organism: Dehalobacter restrictus (Prokaryotes > Bacteria > Clostridia > Dehalobacter)
The steps and any description are KEGG's general ones. This genome's genes are matched to them by orthology.
Class: Metabolism > Glycan biosynthesis and metabolism

UDP-MurNAc biosynthesis, Fru-6P => UDP-MurNAc (module M00995, complete in this genome)
Step 1: D-Fructose 6-phosphate => D-Glucosamine 6-phosphate. L-Glutamine + D-Fructose 6-phosphate <=> L-Glutamate + D-Glucosamine 6-phosphate (R00768, EC 2.6.1.16). Catalysed by glutamine---fructose-6-phosphate transaminase (isomerizing): DEHRE_12590.
Step 2: D-Glucosamine 6-phosphate <=> alpha-D-Glucosamine 1-phosphate. alpha-D-Glucosamine 1-phosphate <=> D-Glucosamine 6-phosphate (R02060, EC 5.4.2.10). Catalysed by phosphoglucosamine mutase: glmM (DEHRE_12595).
Step 3: alpha-D-Glucosamine 1-phosphate => N-Acetyl-alpha-D-glucosamine 1-phosphate. Acetyl-CoA + alpha-D-Glucosamine 1-phosphate <=> CoA + N-Acetyl-alpha-D-glucosamine 1-phosphate (R05332, EC 2.3.1.157). Catalysed by bifunctional UDP-N-acetylglucosamine pyrophosphorylase / glucosamine-1-phosphate N-acetyltransferase: glmU (DEHRE_00955).
Step 4: N-Acetyl-alpha-D-glucosamine 1-phosphate => UDP-N-acetyl-alpha-D-glucosamine. UTP + N-Acetyl-alpha-D-glucosamine 1-phosphate <=> Diphosphate + UDP-N-acetyl-alpha-D-glucosamine (R00416, EC 2.7.7.23). Catalysed by bifunctional UDP-N-acetylglucosamine pyrophosphorylase / glucosamine-1-phosphate N-acetyltransferase: glmU.
Step 5: UDP-N-acetyl-alpha-D-glucosamine => UDP-N-acetyl-3-(1-carboxyvinyl)-D-glucosamine. Phosphoenolpyruvate + UDP-N-acetyl-alpha-D-glucosamine <=> UDP-N-acetyl-3-(1-carboxyvinyl)-D-glucosamine + Orthophosphate (R00660, EC 2.5.1.7). Catalysed by UDP-N-acetylglucosamine 1-carboxyvinyltransferase: DEHRE_11255, DEHRE_14185.
Step 6: UDP-N-acetyl-3-(1-carboxyvinyl)-D-glucosamine => UDP-N-acetylmuramate. UDP-N-acetylmuramate + NAD+ <=> UDP-N-acetyl-3-(1-carboxyvinyl)-D-glucosamine + NADH + H+ (R03191, EC 1.3.1.98). Catalysed by UDP-N-acetylmuramate dehydrogenase: DEHRE_11260. Alternatively: UDP-N-acetylmuramate + NADP+ <=> UDP-N-acetyl-3-(1-carboxyvinyl)-D-glucosamine + NADPH + H+ (R03192, EC 1.3.1.98). Catalysed by UDP-N-acetylmuramate dehydrogenase: DEHRE_11260.

UDP-Glc biosynthesis, Glc => UDP-Glc (module M00549, partly present)
Step 1: alpha-D-Glucose => alpha-D-Glucose 6-phosphate. Reaction R01786 or R02189. No gene is listed for this step.
Step 2: alpha-D-Glucose 6-phosphate <=> D-Glucose 1-phosphate. D-Glucose 1-phosphate <=> alpha-D-Glucose 6-phosphate (R00959, EC 5.4.2.2). Catalysed by phosphoglucomutase: DEHRE_13735.
Step 3: D-Glucose 1-phosphate <=> UDP-glucose. UTP + D-Glucose 1-phosphate <=> Diphosphate + UDP-glucose (R00289, EC 2.7.7.9). Catalysed by UTP--glucose-1-phosphate uridylyltransferase: DEHRE_09745, DEHRE_13290.

Further reactions
  UDP-glucuronate <=> UDP-D-galacturonate (R01385, EC 5.1.3.6). Catalysed by UDP-glucuronate 4-epimerase: DEHRE_09855.
  alpha-D-Glucose 6-phosphate <=> beta-D-Fructose 6-phosphate (R02740, EC 5.3.1.9). Catalysed by glucose-6-phosphate isomerase: pgi (DEHRE_13740).
  alpha-D-Glucose 6-phosphate <=> D-Fructose 6-phosphate (R13199, EC 5.3.1.9). Catalysed by glucose-6-phosphate isomerase: pgi.
  D-Glucose 1-phosphate => dTDP-glucose. dTTP + D-Glucose 1-phosphate <=> Diphosphate + dTDP-glucose (R02328, EC 2.7.7.24). Catalysed by glucose-1-phosphate thymidylyltransferase: DEHRE_11700.

Modules complete in this genome
  UDP-GlcNAc biosynthesis, prokaryotes, Fru-6P => UDP-GlcNAc (M00909)
  UDP-MurNAc biosynthesis, Fru-6P => UDP-MurNAc (M00995)
